EMBL GEMs Erwinia billingiae Eb661: Putative Transporters
Organism: Erwinia billingiae Eb661
6 reactions and 5 genes.
The model file names no subsystems; reactions are grouped by the subsystem or pathway that their identifiers have in BiGG, VMH, KEGG or MetaCyc, so a group may be only a fragment of its pathway.

reaction | equation | compartment | EC | gene rule | PMID
Cyanate transport via proton symport | Cyanate [extracellular space] + H+ [extracellular space] -> Cyanate [cytosol] + H+ [cytosol] | several | - | EBC_RS06140 | -
D-galactarte transport via proton symport, reversible | D-Galactarate [extracellular space] + H+ [extracellular space] <-> D-Galactarate [cytosol] + H+ [cytosol] | several | - | EBC_RS23275 | -
D-glucarate transport via proton symport, reversible | D-Glucarate [extracellular space] + H+ [extracellular space] <-> D-Glucarate [cytosol] + H+ [cytosol] | several | - | EBC_RS19505 or EBC_RS23275 | -
3-hydroxycinnamic acid transport via proton symport, reversible | 3-hydroxycinnamic acid [extracellular space] + H+ [extracellular space] <-> 3-hydroxycinnamic acid [cytosol] + H+ [cytosol] | several | - | EBC_RS18925 | -
3-(3-hydroxyphenyl)propionate transport via proton symport, reversible | 3-(3-hydroxy-phenyl)propionate [extracellular space] + H+ [extracellular space] <-> 3-(3-hydroxy-phenyl)propionate [cytosol] + H+ [cytosol] | several | - | EBC_RS18925 | -
3-phenylpropionate transport via proton symport, reversible | H+ [extracellular space] + Phenylpropanoate [extracellular space] <-> H+ [cytosol] + Phenylpropanoate [cytosol] | several | - | EBC_RS18655 | -

Genes: EBC_RS06140, EBC_RS23275, EBC_RS19505, EBC_RS18925, EBC_RS18655